Organism: Glycine max
Source: PlantRegMap
Method: promoter scan with the factor's binding motif, no further support

Genes with the motif in their promoter (609):
Glyma.01G023100 Glyma.01G033200 Glyma.01G042400 Glyma.01G044200 Glyma.01G050400 Glyma.01G071300 Glyma.01G080300 Glyma.01G095200 Glyma.01G108200 Glyma.01G108300 Glyma.01G110600 Glyma.01G111900 Glyma.01G121600 Glyma.01G122600 Glyma.01G130800 Glyma.01G146100 Glyma.01G161200 Glyma.01G162100 Glyma.01G162600 Glyma.01G174300 Glyma.01G180100 Glyma.01G188300 Glyma.01G193800 Glyma.01G196700 Glyma.01G212500
Glyma.01G224800 Glyma.01G226600 Glyma.01G232100 Glyma.01G238100 Glyma.01G245000 Glyma.02G008100 Glyma.02G009400 Glyma.02G019400 Glyma.02G047400 Glyma.02G057100 Glyma.02G069000 Glyma.02G093200 Glyma.02G094200 Glyma.02G112500 Glyma.02G127900 Glyma.02G134400 Glyma.02G141500 Glyma.02G159600 Glyma.02G168700 Glyma.02G172600 Glyma.02G177000 Glyma.02G187300 Glyma.02G212900 Glyma.02G214100 Glyma.02G236000
Glyma.02G240300 Glyma.02G244800 Glyma.02G261000 Glyma.02G273500 Glyma.02G274600 Glyma.02G296200 Glyma.03G002800 Glyma.03G013500 Glyma.03G016400 Glyma.03G066800 Glyma.03G078300 Glyma.03G080400 Glyma.03G092800 Glyma.03G095300 Glyma.03G110200 Glyma.03G128300 Glyma.03G132400 Glyma.03G171500 Glyma.03G172500 Glyma.03G172600 Glyma.03G185700 Glyma.03G186000 Glyma.03G186400 Glyma.03G189700 Glyma.03G192900
Glyma.03G193300 Glyma.03G193700 Glyma.03G200400 Glyma.03G212800 Glyma.03G218400 Glyma.03G229700 Glyma.03G233600 Glyma.03G236500 Glyma.03G238900 Glyma.03G241200 Glyma.03G248100 Glyma.04G008800 Glyma.04G018700 Glyma.04G029000 Glyma.04G049900 Glyma.04G061900 Glyma.04G064100 Glyma.04G072200 Glyma.04G076100 Glyma.04G080400 Glyma.04G088300 Glyma.04G096800 Glyma.04G099000 Glyma.04G103800 Glyma.04G104100
Glyma.04G135700 Glyma.04G148300 Glyma.04G183300 Glyma.04G184000 Glyma.04G216800 Glyma.04G218700 Glyma.04G219600 Glyma.04G219700 Glyma.04G245100 Glyma.04G248600 Glyma.04G256500 Glyma.05G000400 Glyma.05G004500 Glyma.05G020400 Glyma.05G021800 Glyma.05G027300 Glyma.05G029200 Glyma.05G040700 Glyma.05G042300 Glyma.05G043600 Glyma.05G051200 Glyma.05G052200 Glyma.05G067200 Glyma.05G068200 Glyma.05G078100
Glyma.05G083800 Glyma.05G094400 Glyma.05G096300 Glyma.05G128000 Glyma.05G145900 Glyma.05G146600 Glyma.05G172900 Glyma.05G175200 Glyma.05G181000 Glyma.05G190400 Glyma.05G191500 Glyma.05G207600 Glyma.05G229400 Glyma.05G237800 Glyma.05G244900 Glyma.06G015200 Glyma.06G022800 Glyma.06G023200 Glyma.06G033800 Glyma.06G035200 Glyma.06G039600 Glyma.06G053300 Glyma.06G054200 Glyma.06G066900 Glyma.06G085800
Glyma.06G100000 Glyma.06G102300 Glyma.06G111800 Glyma.06G117700 Glyma.06G120000 Glyma.06G120500 Glyma.06G136900 Glyma.06G155900 Glyma.06G159500 Glyma.06G181000 Glyma.06G181900 Glyma.06G193700 Glyma.06G206900 Glyma.06G211600 Glyma.06G220600 Glyma.06G230700 Glyma.06G232100 Glyma.06G233300 Glyma.06G254100 Glyma.06G258600 Glyma.06G263700 Glyma.06G285700 Glyma.06G297000 Glyma.06G309800 Glyma.06G314900
Glyma.06G315600 Glyma.06G316000 Glyma.06G317000 Glyma.07G028700 Glyma.07G033400 Glyma.07G037600 Glyma.07G048500 Glyma.07G064200 Glyma.07G073200 Glyma.07G086800 Glyma.07G094700 Glyma.07G095200 Glyma.07G096000 Glyma.07G098500 Glyma.07G126900 Glyma.07G133500 Glyma.07G139600 Glyma.07G144700 Glyma.07G151700 Glyma.07G151800 Glyma.07G166700 Glyma.07G176300 Glyma.07G191200 Glyma.07G222900 Glyma.07G226200
Glyma.07G234800 Glyma.07G240600 Glyma.07G244800 Glyma.07G246100 Glyma.07G259200 Glyma.08G005200 Glyma.08G011300 Glyma.08G011800 Glyma.08G018300 Glyma.08G021100 Glyma.08G034500 Glyma.08G046900 Glyma.08G066300 Glyma.08G068400 Glyma.08G075000 Glyma.08G084800 Glyma.08G087200 Glyma.08G102700 Glyma.08G103200 Glyma.08G104600 Glyma.08G108500 Glyma.08G109100 Glyma.08G111700 Glyma.08G113100 Glyma.08G118000
Glyma.08G134900 Glyma.08G144100 Glyma.08G145000 Glyma.08G147700 Glyma.08G152500 Glyma.08G165600 Glyma.08G177200 Glyma.08G180100 Glyma.08G193800 Glyma.08G195600 Glyma.08G215400 Glyma.08G230100 Glyma.08G230900 Glyma.08G235400 Glyma.08G243700 Glyma.08G258800 Glyma.08G264100 Glyma.08G294100 Glyma.08G298600 Glyma.08G302200 Glyma.08G306800 Glyma.08G312000 Glyma.08G324700 Glyma.08G332700 Glyma.08G341100
Glyma.08G351800 Glyma.08G354800 Glyma.08G363000 Glyma.09G008900 Glyma.09G013900 Glyma.09G018500 Glyma.09G018900 Glyma.09G034000 Glyma.09G039900 Glyma.09G045600 Glyma.09G052300 Glyma.09G059600 Glyma.09G074900 Glyma.09G094200 Glyma.09G112100 Glyma.09G121000 Glyma.09G123800 Glyma.09G123900 Glyma.09G146100 Glyma.09G151900 Glyma.09G155300 Glyma.09G161200 Glyma.09G165000 Glyma.09G187100 Glyma.09G194600
Glyma.09G203900 Glyma.09G213400 Glyma.09G220800 Glyma.09G231500 Glyma.09G241700 Glyma.09G251200 Glyma.09G251900 Glyma.09G253100 Glyma.09G276800 Glyma.10G004000 Glyma.10G007600 Glyma.10G020400 Glyma.10G027600 Glyma.10G032300 Glyma.10G032500 Glyma.10G035700 Glyma.10G037900 Glyma.10G043900 Glyma.10G044800 Glyma.10G045300 Glyma.10G057700 Glyma.10G065000 Glyma.10G069800 Glyma.10G076500 Glyma.10G085900
Glyma.10G089100 Glyma.10G113200 Glyma.10G122800 Glyma.10G128400 Glyma.10G130600 Glyma.10G136900 Glyma.10G153800 Glyma.10G154200 Glyma.10G163700 Glyma.10G165700 Glyma.10G168600 Glyma.10G170200 Glyma.10G177200 Glyma.10G178500 Glyma.10G192000 Glyma.10G196900 Glyma.10G203200 Glyma.10G207700 Glyma.10G209200 Glyma.10G216900 Glyma.10G233200 Glyma.10G235400 Glyma.10G244900 Glyma.10G253600 Glyma.10G254900
Glyma.10G256400 Glyma.10G270700 Glyma.11G011600 Glyma.11G031100 Glyma.11G078900 Glyma.11G082600 Glyma.11G085200 Glyma.11G086400 Glyma.11G095000 Glyma.11G097900 Glyma.11G122400 Glyma.11G124900 Glyma.11G127100 Glyma.11G135200 Glyma.11G139100 Glyma.11G194700 Glyma.11G197400 Glyma.11G214500 Glyma.11G214800 Glyma.11G216200 Glyma.12G005100 Glyma.12G021300 Glyma.12G046400 Glyma.12G047300 Glyma.12G110200
Glyma.12G120900 Glyma.12G153200 Glyma.12G173100 Glyma.12G176200 Glyma.12G180900 Glyma.12G185400 Glyma.12G195600 Glyma.12G216400 Glyma.12G222400 Glyma.12G234800 Glyma.12G238100 Glyma.13G008000 Glyma.13G024600 Glyma.13G024700 Glyma.13G046300 Glyma.13G054000 Glyma.13G056100 Glyma.13G081200 Glyma.13G088900 Glyma.13G091000 Glyma.13G097800 Glyma.13G102100 Glyma.13G107900 Glyma.13G112900 Glyma.13G113100
Glyma.13G118700 Glyma.13G132500 Glyma.13G133000 Glyma.13G133500 Glyma.13G149900 Glyma.13G161900 Glyma.13G169200 Glyma.13G188800 Glyma.13G189400 Glyma.13G196800 Glyma.13G202500 Glyma.13G208500 Glyma.13G213800 Glyma.13G219000 Glyma.13G222800 Glyma.13G229600 Glyma.13G236200 Glyma.13G236300 Glyma.13G236800 Glyma.13G242300 Glyma.13G251200 Glyma.13G286200 Glyma.13G287400 Glyma.13G307400 Glyma.13G372000
Glyma.13G372800 Glyma.14G021900 Glyma.14G030900 Glyma.14G043900 Glyma.14G047000 Glyma.14G053400 Glyma.14G057500 Glyma.14G083100 Glyma.14G085400 Glyma.14G090000 Glyma.14G092800 Glyma.14G107100 Glyma.14G114700 Glyma.14G118700 Glyma.14G118800 Glyma.14G129400 Glyma.14G156800 Glyma.14G163300 Glyma.14G176100 Glyma.14G179000 Glyma.14G189200 Glyma.14G199100 Glyma.14G205600 Glyma.14G211200 Glyma.14G211800
Glyma.14G215800 Glyma.15G001700 Glyma.15G021600 Glyma.15G021700 Glyma.15G021800 Glyma.15G029000 Glyma.15G036700 Glyma.15G055800 Glyma.15G071200 Glyma.15G074800 Glyma.15G076800 Glyma.15G104300 Glyma.15G107200 Glyma.15G111200 Glyma.15G123800 Glyma.15G143700 Glyma.15G150000 Glyma.15G153900 Glyma.15G168700 Glyma.15G176100 Glyma.15G196000 Glyma.15G211800 Glyma.15G223000 Glyma.15G231600 Glyma.15G245700
Glyma.15G250400 Glyma.15G258800 Glyma.15G277000 Glyma.16G007000 Glyma.16G017400 Glyma.16G035700 Glyma.16G039500 Glyma.16G040000 Glyma.16G043700 Glyma.16G054200 Glyma.16G055100 Glyma.16G080300 Glyma.16G097800 Glyma.16G121300 Glyma.16G122400 Glyma.16G123900 Glyma.16G126900 Glyma.16G135400 Glyma.16G144200 Glyma.16G160600 Glyma.16G189100 Glyma.16G195300 Glyma.16G195800 Glyma.16G200400 Glyma.16G204600
Glyma.16G209300 Glyma.17G009300 Glyma.17G011600 Glyma.17G015000 Glyma.17G033200 Glyma.17G044800 Glyma.17G046600 Glyma.17G064100 Glyma.17G069300 Glyma.17G069500 Glyma.17G072700 Glyma.17G073500 Glyma.17G086100 Glyma.17G093600 Glyma.17G099200 Glyma.17G118200 Glyma.17G126100 Glyma.17G128000 Glyma.17G132700 Glyma.17G133100 Glyma.17G137700 Glyma.17G147800 Glyma.17G152300 Glyma.17G164100 Glyma.17G164200
Glyma.17G165200 Glyma.17G173000 Glyma.17G184000 Glyma.17G187000 Glyma.17G187800 Glyma.17G194900 Glyma.17G213600 Glyma.17G215100 Glyma.17G215600 Glyma.17G230700 Glyma.17G238400 Glyma.17G241500 Glyma.17G246700 Glyma.17G258800 Glyma.18G004900 Glyma.18G025700 Glyma.18G034600 Glyma.18G036500 Glyma.18G042100 Glyma.18G052400 Glyma.18G056200 Glyma.18G095600 Glyma.18G096400 Glyma.18G117700 Glyma.18G140500
Glyma.18G153800 Glyma.18G164100 Glyma.18G173200 Glyma.18G189300 Glyma.18G202800 Glyma.18G207400 Glyma.18G219700 Glyma.18G231500 Glyma.18G247100 Glyma.18G261400 Glyma.18G265700 Glyma.18G265900 Glyma.18G266400 Glyma.18G284900 Glyma.18G285600 Glyma.18G287900 Glyma.18G292400 Glyma.19G004100 Glyma.19G004500 Glyma.19G018900 Glyma.19G040800 Glyma.19G043900 Glyma.19G046300 Glyma.19G067800 Glyma.19G073200
Glyma.19G094800 Glyma.19G095400 Glyma.19G139000 Glyma.19G148500 Glyma.19G148800 Glyma.19G164800 Glyma.19G166500 Glyma.19G173500 Glyma.19G180600 Glyma.19G180900 Glyma.19G183600 Glyma.19G186200 Glyma.19G192900 Glyma.19G195000 Glyma.19G200000 Glyma.19G206100 Glyma.19G221800 Glyma.19G223300 Glyma.19G236500 Glyma.19G236600 Glyma.19G240700 Glyma.20G004900 Glyma.20G014300 Glyma.20G019500 Glyma.20G020300
Glyma.20G052100 Glyma.20G052500 Glyma.20G064800 Glyma.20G081400 Glyma.20G082200 Glyma.20G082400 Glyma.20G087700 Glyma.20G096700 Glyma.20G103800 Glyma.20G105700 Glyma.20G120500 Glyma.20G136600 Glyma.20G141200 Glyma.20G142000 Glyma.20G154500 Glyma.20G174200 Glyma.20G181400 Glyma.20G187100 Glyma.20G189000 Glyma.20G195900 Glyma.20G207400 Glyma.20G211600 Glyma.20G227500 Glyma.20G227900 Glyma.20G240900
Glyma.20G241100 Glyma.20G244600 Glyma.U007500 Glyma.U009600 Glyma.U013100 Glyma.U023600 Glyma.U027400 Glyma.U033600 Glyma.U036700

Regulon: Glyma.01G051300 targets
